# Nucleotide excision repair - Malania oleifera
KEGG pathway mof03420
Organism: Malania oleifera (Eukaryotes > Plants > Eudicots > Ximeniaceae)
The steps and any description are KEGG's general ones. This genome's genes are matched to them by orthology.
Class: Genetic Information Processing > Replication and repair

Nucleotide excision repair (NER) is a mechanism to recognize and repair bulky DNA damage caused by compounds, environmental carcinogens, and exposure to UV-light. In humans hereditary defects in the NER pathway are linked to at least three diseases: xeroderma pigmentosum (XP), Cockayne syndrome (CS), and trichothiodystrophy (TTD). The repair of damaged DNA involves at least 30 polypeptides within two different sub-pathways of NER known as transcription-coupled repair (TCR-NER) and global genome repair (GGR-NER). TCR refers to the expedited repair of lesions located in the actively transcribed strand of genes by RNA polymerase II (RNAP II). In GGR-NER the first step of damage recognition involves XPC-hHR23B complex together with XPE complex (in prokaryotes, uvrAB complex). The following steps of GGR-NER and TCR-NER are similar.

## Genes
* 131145865: DNA polymerase I A, chloroplastic/mitochondrial isoform X1 [K02335; EC 2.7.7.7]
* 131157457: RING-box protein 1a isoform X1 [K03868; EC 2.3.2.32]
* 131165092: RING-box protein 1a-like isoform X1 [K03868; EC 2.3.2.32]
* 131144194: cullin-4 [K10609]
* 131160669: DNA damage-binding protein 1 [K10610]
* 131149475: protein DAMAGED DNA-BINDING 2 isoform X1 [K10140]
* 131160438: DNA repair protein RAD4 isoform X1 [K10838]
* 131154600: ubiquitin receptor RAD23d-like isoform X1 [K10839]
* 131157057: ubiquitin receptor RAD23b-like isoform X1 [K10839]
* 131157273: ubiquitin receptor RAD23d-like isoform X1 [K10839]
* 131162062: WD repeat-containing protein ATCSA-1-like [K10570]
* 131155323: protein CHROMATIN REMODELING 8 isoform X1 [K10841]
* 131166422: UV-stimulated scaffold protein [K23720]
* 131162133: DNA-directed RNA polymerase II subunit RPB1 isoform X1 [K03006; EC 2.7.7.6]
* 131144243: DNA-directed RNA polymerase II subunit RPB2 [K03010; EC 2.7.7.6]
* 131154894: DNA-directed RNA polymerases II, IV and V subunit 3-like [K03011]
* 131153585: DNA-directed RNA polymerases IV and V subunit 4-like [K03012]
* 131159942: DNA-directed RNA polymerase II subunit 4 [K03012]
* 131146129: DNA-directed RNA polymerases II and IV subunit 5A-like [K03013]
* 131157088: DNA-directed RNA polymerases II and IV subunit 5A-like isoform X1 [K03013]
* 131166836: DNA-directed RNA polymerases II and IV subunit 5A-like isoform X1 [K03013]
* 131167809: DNA-directed RNA polymerase V subunit 5A [K03013]
* 131143528: DNA-directed RNA polymerases II, IV and V subunit 6A-like [K03014]
* 131147613: DNA-directed RNA polymerase II subunit RPB7 [K03015]
* 131150934: DNA-directed RNA polymerases II and V subunit 8A-like isoform X1 [K03016]
* 131163787: DNA-directed RNA polymerases II and V subunit 8A-like [K03016]
* 131152181: DNA-directed RNA polymerases II, IV and V subunit 9A [K03017]
* 131163598: DNA-directed RNA polymerase subunit 10-like protein isoform X1 [K03007]
* 131149839: DNA-directed RNA polymerases II, IV and V subunit 12 [K03009]
* 131144875: DNA-directed RNA polymerases II, IV and V subunit 11 isoform X1 [K03008]
* 131162939: DNA-directed RNA polymerases II, IV and V subunit 11-like isoform X1 [K03008]
* 131146389: cyclin-dependent kinase D-3 [K02202; EC 2.7.11.22, 2.7.11.23]
* 131153151: uncharacterized protein LOC131153151 [K10842]
* 131166453: cyclin-H1-1 isoform X1 [K06634]
* 131164402: general transcription and DNA repair factor IIH helicase subunit XPB1 [K10843; EC 5.6.2.4]
* 131156710: general transcription and DNA repair factor IIH helicase subunit XPD [K10844; EC 5.6.2.3]
* 131164058: general transcription and DNA repair factor IIH subunit TFB5 [K10845]
* 131168067: general transcription and DNA repair factor IIH subunit TFB1-1 isoform X1 [K03141]
* 131149372: general transcription factor IIH subunit 2 [K03142]
* 131162383: general transcription and DNA repair factor IIH subunit TFB4 isoform X1 [K03143]
* 131145059: general transcription and DNA repair factor IIH subunit TFB2 [K03144]
* 131167843: DNA repair protein UVH3 isoform X1 [K10846]
* 131146851: replication protein
* 131154862: replication protein
* 131157166: replication protein
* 131151803: replication protein
* 131166103: replication protein
* 131152906: replication protein
* 131166369: replication protein
* 131163706: DNA repair endonuclease UVH1 [K10848; EC 3.1.-.-]
* 131153141: LOW QUALITY PROTEIN: DNA excision repair protein ERCC-1 [K10849]
* 131150783: DNA polymerase delta catalytic subunit [K02327; EC 2.7.7.7]
* 131168345: DNA polymerase delta small subunit [K02328]
* 131151135: uncharacterized protein LOC131151135 [K03504]
* 131159252: uncharacterized protein LOC131159252 [K03505]
* 131149281: DNA polymerase epsilon catalytic subunit A-like [K02324; EC 2.7.7.7]
* 131164716: DNA polymerase epsilon subunit [K02325; EC 2.7.7.7]
* 131148624: DNA polymerase II subunit B4 [K02326; EC 2.7.7.7]
* 131148766: proliferating cell nuclear antigen [K04802]
* 131167024: proliferating cell nuclear antigen-like [K04802]
* 131149133: replication factor [K10754]
